Lipid metabolism > fatty acid biosynthesis > citrate shuttle > MPC pyruvate carrier complex > component MPC2
Elaeis guineensis, MapMan bin assignment (PLAZA 5.0)

Identifier: 5.1.1.5.2
Parent bin: Lipid metabolism > fatty acid biosynthesis > citrate shuttle > MPC pyruvate carrier complex

Genes assigned to this bin (2):
- p5.00_sc00002_p0138
- p5.00_sc00023_p0194
